Target: Awat2
Organism: Rattus norvegicus (translated from human by orthology)
Evidence: text mining, prediction, high-throughput screens or automatic expansion of pathway diagrams; not curated as such by hand
Identifier: D4A598

Text-mined or predicted regulation:
Transcription factors without a cited paper, each regulates transcription of Awat2: Gata2 [PAZAR, DoRothEA confidence D]